Pathway: Sulfur relay system - Enterobacter chuandaensis
KEGG pathway echu04122
Organism: Enterobacter chuandaensis (Prokaryotes > Bacteria > Enterobacteria > Enterobacter)
The steps and any description are KEGG's general ones. This genome's genes are matched to them by orthology.
Only part of this genome's gene assignments is listed here.
Class: Genetic Information Processing > Folding, sorting and degradation

Interactions and regulation (reference wiring, genes placed by orthology):
- iscS activates sseA.
- iscS activates tusA.
- tusA activates tusD.
- tusD activates tusC and tusE.
- tusE activates mnmA by binding.
- moaD binds moeB.
- moaD activates moaE.
- RQP59_09275 [ynjE] is linked to iscS (relation type not given).
- iscS activates moeB.
- tusB activates tusC.
- iscS activates thiI.
- thiI binds RQP59_01100 [thiF].
- thiS activates RQP59_01100 [thiF].

Genes:
- mnmA (RQP59_09080): tRNA-uridine 2-sulfurtransferase [K00566; EC 2.8.1.13]
- sseA (RQP59_17605): thiosulfate/3-mercaptopyruvate sulfurtransferase [K01011; EC 2.8.1.1, 2.8.1.2]
- RQP59_01100: HesA/MoeB/ThiF family protein [K03148; EC 2.7.7.73]
- thiI (RQP59_05250): tRNA uracil 4-sulfurtransferase [K03151; EC 2.8.1.4]
- thiS (RQP59_01095): sulfur carrier protein [K03154]
- moaE (RQP59_07005): molybdopterin synthase catalytic subunit [K03635; EC 2.8.1.12]
- moaD (RQP59_07000): sulfur-carrier protein [K03636]
- moaC (RQP59_06995): cyclic pyranopterin monophosphate synthase [K03637; EC 4.6.1.17]
- moaB (RQP59_06990): molybdopterin adenylyltransferase [K03638; EC 2.7.7.75]
- moaA (RQP59_06985): GTP 3',8-cyclase [K03639; EC 4.1.99.22]
- mog (RQP59_03805): molybdopterin adenylyltransferase [K03831; EC 2.7.7.75]
- tusA (RQP59_22050): tRNA 2-thiouridine synthesizing protein A [K04085; EC 2.8.1.-]
- iscS (RQP59_17655): cysteine desulfurase [K04487; EC 2.8.1.7]
- tusD (RQP59_21700): tRNA 2-thiouridine synthesizing protein D [K07235; EC 2.8.1.-]
- tusC (RQP59_21695): tRNA 2-thiouridine synthesizing protein C [K07236]
- tusB (RQP59_21690): tRNA 2-thiouridine synthesizing protein B [K07237]
- tusE (RQP59_08090): tRNA 2-thiouridine synthesizing protein E [K11179; EC 2.8.1.-]
- RQP59_09275: rhodanese-like domain-containing protein [K21028; EC 2.8.1.11]
- moeB (RQP59_07260): molybdopterin-synthase adenylyltransferase [K21029; EC 2.7.7.80]
